# Redox homeostasis > glutathione-based redox regulation

Organism: Glycine max
Source: MapMan bin assignment (PLAZA 5.0)

Redox homeostasis > glutathione-based redox regulation > glutathione biosynthesis (7):
- Glyma.08G014300
- HGS (homoglutathione synthetase)
- LOC100775188 (glutamate--cysteine ligase, chloroplastic)
- LOC100778473 (glutathione synthetase, chloroplastic)
- LOC100784737 (glutathione synthetase, chloroplastic)
- LOC100813419 (glutathione synthetase, chloroplastic-like)
- LOC547545 (glutamate--cysteine ligase, chloroplastic)

Redox homeostasis > glutathione-based redox regulation > glutathione degradation (5):
- LOC100781131 (nitrilase homolog 1-like)
- LOC100817414 (5-oxoprolinase)
- LOC100778704 (cation transport regulator-like protein 2-like)
- LOC100305985 (uncharacterized LOC100305985)
- LOC100793027 (gamma-glutamylcyclotransferase 2-1)

Redox homeostasis > glutathione-based redox regulation > glutathione S-transferase activities (82):
GSTF13, Glyma.19G177001, LOC100812340, GSTU60, GSTT2, GSTU13, GSTT3, LOC548031, LOC100781460, GSTF1, GSTU58, GSTU9, LOC100816011, GST24, GSTa, GSTF2, GSTU17, Glyma.07G140551, LOC547578, GSTZ3, HSP26-A, GSTU30, LOC106796199, LOC100819783, GSTU24,
LOC100526991, LOC100808374, LOC100775529, LOC100306119, GSTL3, Glyma.06G193400, GSTU1, TCHQD2, Glyma.02G024700, LOC100775492, GSTU4, LOC100806714, GSTU47, Glyma.13G129100, LOC100809406, LOC548030, GSTL1, TCHQD1, LOC100795880, GSTU37, LOC547583, LOC547581, GST3, GSTF7, LOC100819805,
LOC100775421, LOC100808141, GSTU42, GSTT1, LOC100788517, LOC100793025, Glyma.07G140700, GSTL2, GSTU41, TCHQD3, GSTU28, LOC100782914, Glyma.20G197600, LOC100791741, LOC100796010, Glyma.06G099000, LOC548029, LOC100795797, Glyma.07G140300, GSTU27, GSTU43, LOC100500361, LOC547576, GSTU62, GSTU50,
GSTU8, GSTU38, GSTZ1, LOC100305870, LOC100812502, Glyma.08G175050, GSTF5

Identifier: 10.3
Parent bin: Redox homeostasis
Child terms with annotated genes: Redox homeostasis > glutathione-based redox regulation > glutathione biosynthesis (7); Redox homeostasis > glutathione-based redox regulation > glutathione degradation (5); Redox homeostasis > glutathione-based redox regulation > glutathione S-transferase activities (82)
